GDP-L-fucose biosynthesis via de novo pathway in Conidiobolus coronatus NRRL 28638

Class: Nucleotide-sugar biosynthesis. Proteins placed by automatic annotation (unreviewed entries).

Other members. Genes: CONCODRAFT_7543 (A0A137P4N1)
